L-valine biosynthesis in Pseudomonas pohangensis

Class: Amino-acid biosynthesis. Proteins placed by automatic annotation (unreviewed entries).

Sub-pathway: L-valine from pyruvate
Step 1 of 4: acetolactate synthase (EC 2.2.1.6). Genes: SAMN05216296_2580 (A0A1H2GW06), SAMN05216296_2581 (A0A1H2GWV4)
  2 pyruvate + H(+) = (2S)-2-acetolactate + CO2 [RHEA:25249]
Step 2 of 4: ketol-acid reductoisomerase (NADP(+)) (EC 1.1.1.86); ketol-acid reductoisomerase [NAD(P)(+)] (EC 1.1.1.383). Genes: ilvC (SAMN05216296_2579, A0A1H2GW47)
  (2R)-2,3-dihydroxy-3-methylbutanoate + NADP(+) = (2S)-2-acetolactate + NADPH + H(+) [RHEA:22068]
  (2R,3R)-2,3-dihydroxy-3-methylpentanoate + NADP(+) = (S)-2-ethyl-2-hydroxy-3-oxobutanoate + NADPH + H(+) [RHEA:13493]
Step 3 of 4: dihydroxy-acid dehydratase (EC 4.2.1.9). Genes: ilvD (SAMN05216296_2988, A0A1H2HG83)
  (2R,3R)-2,3-dihydroxy-3-methylpentanoate = (S)-3-methyl-2-oxopentanoate + H2O [RHEA:27694]
  (2R)-2,3-dihydroxy-3-methylbutanoate = 3-methyl-2-oxobutanoate + H2O [RHEA:24809]
Step 4 of 4: branched-chain-amino-acid transaminase (EC 2.6.1.42). Genes: ilvE (SAMN05216296_2875, A0A1H2HAY1)
  L-isoleucine + 2-oxoglutarate = (S)-3-methyl-2-oxopentanoate + L-glutamate [RHEA:24801]
  L-valine + 2-oxoglutarate = 3-methyl-2-oxobutanoate + L-glutamate [RHEA:24813]
  L-leucine + 2-oxoglutarate = 4-methyl-2-oxopentanoate + L-glutamate [RHEA:18321]
